EMBL GEMs Saccharopolyspora spinosa NRRL 18395: Vitamins and Cofactor Biosynthesis
Organism: Saccharopolyspora spinosa NRRL 18395
7 reactions and 6 genes.
The model file names no subsystems; reactions are grouped by the subsystem or pathway that their identifiers have in BiGG, VMH, KEGG or MetaCyc, so a group may be only a fragment of its pathway.

reaction | equation | compartment | EC | gene rule | PMID
Acyl Carrier Protein Synthase | CoA + H2O → 2 H+ + Pantetheine 4'-phosphate + Adenosine 3',5'-bisphosphate | cytosol | 3.6.1.- | WP_010692630.1 | -
Hydroxymethylpyrimidine kinase (CTP) | 4-Amino-5-hydroxymethyl-2-methylpyrimidine + CTP → 4-Amino-2-methyl-5-phosphomethylpyrimidine + CDP + H+ | cytosol | - | WP_010308438.1 | -
Hydroxymethylpyrimidine kinase (UTP) | 4-Amino-5-hydroxymethyl-2-methylpyrimidine + UTP → 4-Amino-2-methyl-5-phosphomethylpyrimidine + H+ + UDP | cytosol | - | WP_010308438.1 | -
Hydroxymethylpyrimidine kinase (GTP) | 4-Amino-5-hydroxymethyl-2-methylpyrimidine + GTP → 4-Amino-2-methyl-5-phosphomethylpyrimidine + GDP + H+ | cytosol | - | WP_010308438.1 | -
2C-methyl-D-erythritol 2,4 cyclodiphosphate dehydratase | 2-C-methyl-D-erythritol 2,4-cyclodiphosphate + H+ + Ferredoxin (reduced form 4:2) → 1-hydroxy-2-methyl-2-(E)-butenyl 4-diphosphate + H2O + Ferredoxin (oxidized form 4:2) | cytosol | - | WP_010306079.1 | -
Phosphopantothenate-cysteine ligase | D-4'-Phosphopantothenate + CTP + L-Cysteine → N-((R)-4-Phosphopantothenoyl)-L-cysteine + CDP + H+ + Phosphate | cytosol | 6.3.2.5 | WP_010310988.1 or WP_010312203.1 | -
Protoporphyrinogen oxidase (anaerobic, FAD) | 3 FAD + Protoporphyrinogen IX → 3 FADH2 + Protoporphyrin | cytosol | - | WP_010315075.1 | -